Fatty acid biosynthesis - Anopheles arabiensis
KEGG pathway aara00061
Organism: Anopheles arabiensis (Eukaryotes > Animals > Insects > Diptera)
Genes are placed on KEGG's reference pathway by orthology. The organism may not use every step.
Class: Metabolism > Lipid metabolism

## Fatty acid biosynthesis, elongation (module M00083, complete in this genome)
1. Acetyl-[acyl-carrier protein] + Malonyl-[acyl-carrier protein] => Acetoacetyl-[acp]. Acetyl-[acyl-carrier protein] + Malonyl-[acyl-carrier protein] <=> Acetoacetyl-[acp] + CO2 + Acyl-carrier protein (R04355, EC 2.3.1.179, 2.3.1.85). Catalysed by fatty acid synthase, animal type: FASN3 (120897655), 120901692, 120901693, FASN1 (120902683); 3-oxoacyl-[acyl-carrier-protein] synthase II: 120898125.
2. Acetoacetyl-[acp] <=> (3R)-3-Hydroxybutanoyl-[acyl-carrier protein]. (3R)-3-Hydroxybutanoyl-[acyl-carrier protein] + NADP+ <=> Acetoacetyl-[acp] + NADPH + H+ (R04533, EC 2.3.1.85). Catalysed by fatty acid synthase, animal type: FASN3, 120901692, 120901693, FASN1.
3. (3R)-3-Hydroxybutanoyl-[acyl-carrier protein] <=> But-2-enoyl-[acyl-carrier protein]. (3R)-3-Hydroxybutanoyl-[acyl-carrier protein] <=> But-2-enoyl-[acyl-carrier protein] + H2O (R04428, EC 2.3.1.85). Catalysed by fatty acid synthase, animal type: FASN3, 120901692, 120901693, FASN1.
4. But-2-enoyl-[acyl-carrier protein] <=> Butyryl-[acp]. Butyryl-[acp] + NADP+ <=> But-2-enoyl-[acyl-carrier protein] + NADPH + H+ (R04430, EC 2.3.1.85, 1.3.1.-). Catalysed by fatty acid synthase, animal type: FASN3, 120901692, 120901693, FASN1; mitochondrial enoyl-[acyl-carrier protein] reductase / trans-2-enoyl-CoA reductase: 120902700.
5. Butyryl-[acp] + Malonyl-[acyl-carrier protein] => 3-Oxohexanoyl-[acp]. Butyryl-[acp] + Malonyl-[acyl-carrier protein] <=> 3-Oxohexanoyl-[acp] + CO2 + Acyl-carrier protein (R04952, EC 2.3.1.179, 2.3.1.85). Catalysed by fatty acid synthase, animal type: FASN3, 120901692, 120901693, FASN1; 3-oxoacyl-[acyl-carrier-protein] synthase II: 120898125.
6. 3-Oxohexanoyl-[acp] <=> (3R)-3-Hydroxyhexanoyl-[acyl-carrier protein]. (3R)-3-Hydroxyhexanoyl-[acyl-carrier protein] + NADP+ <=> 3-Oxohexanoyl-[acp] + NADPH + H+ (R04953, EC 2.3.1.85). Catalysed by fatty acid synthase, animal type: FASN3, 120901692, 120901693, FASN1.
7. (3R)-3-Hydroxyhexanoyl-[acyl-carrier protein] <=> trans-Hex-2-enoyl-[acp]. (3R)-3-Hydroxyhexanoyl-[acyl-carrier protein] <=> trans-Hex-2-enoyl-[acp] + H2O (R04954, EC 2.3.1.85). Catalysed by fatty acid synthase, animal type: FASN3, 120901692, 120901693, FASN1.
8. trans-Hex-2-enoyl-[acp] <=> Hexanoyl-[acp]. Hexanoyl-[acp] + NADP+ <=> trans-Hex-2-enoyl-[acp] + NADPH + H+ (R04956, EC 2.3.1.85, 1.3.1.-). Catalysed by fatty acid synthase, animal type: FASN3, 120901692, 120901693, FASN1; mitochondrial enoyl-[acyl-carrier protein] reductase / trans-2-enoyl-CoA reductase: 120902700.
9. Hexanoyl-[acp] + Malonyl-[acyl-carrier protein] => 3-Oxooctanoyl-[acp]. Hexanoyl-[acp] + Malonyl-[acyl-carrier protein] <=> 3-Oxooctanoyl-[acp] + CO2 + Acyl-carrier protein (R04957, EC 2.3.1.179, 2.3.1.85). Catalysed by fatty acid synthase, animal type: FASN3, 120901692, 120901693, FASN1; 3-oxoacyl-[acyl-carrier-protein] synthase II: 120898125.
10. 3-Oxooctanoyl-[acp] <=> (3R)-3-Hydroxyoctanoyl-[acyl-carrier protein]. (3R)-3-Hydroxyoctanoyl-[acyl-carrier protein] + NADP+ <=> 3-Oxooctanoyl-[acp] + NADPH + H+ (R04536, EC 2.3.1.85). Catalysed by fatty acid synthase, animal type: FASN3, 120901692, 120901693, FASN1.
11. (3R)-3-Hydroxyoctanoyl-[acyl-carrier protein] <=> trans-Oct-2-enoyl-[acp]. (3R)-3-Hydroxyoctanoyl-[acyl-carrier protein] <=> trans-Oct-2-enoyl-[acp] + H2O (R04537, EC 2.3.1.85). Catalysed by fatty acid synthase, animal type: FASN3, 120901692, 120901693, FASN1.
12. trans-Oct-2-enoyl-[acp] <=> Octanoyl-[acp]. Octanoyl-[acp] + NADP+ <=> trans-Oct-2-enoyl-[acp] + NADPH + H+ (R04959, EC 2.3.1.85, 1.3.1.-). Catalysed by fatty acid synthase, animal type: FASN3, 120901692, 120901693, FASN1; mitochondrial enoyl-[acyl-carrier protein] reductase / trans-2-enoyl-CoA reductase: 120902700.
13. Octanoyl-[acp] + Malonyl-[acyl-carrier protein] => 3-Oxodecanoyl-[acp]. Octanoyl-[acp] + Malonyl-[acyl-carrier protein] <=> 3-Oxodecanoyl-[acp] + CO2 + Acyl-carrier protein (R04960, EC 2.3.1.179, 2.3.1.85). Catalysed by fatty acid synthase, animal type: FASN3, 120901692, 120901693, FASN1; 3-oxoacyl-[acyl-carrier-protein] synthase II: 120898125.
14. 3-Oxodecanoyl-[acp] <=> (3R)-3-Hydroxydecanoyl-[acyl-carrier protein]. (3R)-3-Hydroxydecanoyl-[acyl-carrier protein] + NADP+ <=> 3-Oxodecanoyl-[acp] + NADPH (R04534, EC 2.3.1.85). Catalysed by fatty acid synthase, animal type: FASN3, 120901692, 120901693, FASN1.
15. (3R)-3-Hydroxydecanoyl-[acyl-carrier protein] <=> trans-Dec-2-enoyl-[acp]. (3R)-3-Hydroxydecanoyl-[acyl-carrier protein] <=> trans-Dec-2-enoyl-[acp] + H2O (R04535, EC 2.3.1.85). Catalysed by fatty acid synthase, animal type: FASN3, 120901692, 120901693, FASN1.
16. trans-Dec-2-enoyl-[acp] <=> Decanoyl-[acp]. Decanoyl-[acp] + NADP+ <=> trans-Dec-2-enoyl-[acp] + NADPH + H+ (R04962, EC 2.3.1.85, 1.3.1.-). Catalysed by fatty acid synthase, animal type: FASN3, 120901692, 120901693, FASN1; mitochondrial enoyl-[acyl-carrier protein] reductase / trans-2-enoyl-CoA reductase: 120902700.
17. Decanoyl-[acp] + Malonyl-[acyl-carrier protein] => 3-Oxododecanoyl-[acp]. Decanoyl-[acp] + Malonyl-[acyl-carrier protein] <=> 3-Oxododecanoyl-[acp] + CO2 + Acyl-carrier protein (R04963, EC 2.3.1.179, 2.3.1.85). Catalysed by fatty acid synthase, animal type: FASN3, 120901692, 120901693, FASN1; 3-oxoacyl-[acyl-carrier-protein] synthase II: 120898125.
18. 3-Oxododecanoyl-[acp] <=> (3R)-3-Hydroxydodecanoyl-[acyl-carrier protein]. (3R)-3-Hydroxydodecanoyl-[acyl-carrier protein] + NADP+ <=> 3-Oxododecanoyl-[acp] + NADPH + H+ (R04964, EC 2.3.1.85). Catalysed by fatty acid synthase, animal type: FASN3, 120901692, 120901693, FASN1.
19. (3R)-3-Hydroxydodecanoyl-[acyl-carrier protein] <=> trans-Dodec-2-enoyl-[acp]. (3R)-3-Hydroxydodecanoyl-[acyl-carrier protein] <=> trans-Dodec-2-enoyl-[acp] + H2O (R04965, EC 2.3.1.85). Catalysed by fatty acid synthase, animal type: FASN3, 120901692, 120901693, FASN1.
20. trans-Dodec-2-enoyl-[acp] <=> Dodecanoyl-[acyl-carrier protein]. Dodecanoyl-[acyl-carrier protein] + NADP+ <=> trans-Dodec-2-enoyl-[acp] + NADPH + H+ (R04725, EC 2.3.1.85, 1.3.1.-). Catalysed by fatty acid synthase, animal type: FASN3, 120901692, 120901693, FASN1; mitochondrial enoyl-[acyl-carrier protein] reductase / trans-2-enoyl-CoA reductase: 120902700.
21. Dodecanoyl-[acyl-carrier protein] + Malonyl-[acyl-carrier protein] => 3-Oxotetradecanoyl-[acp]. Dodecanoyl-[acyl-carrier protein] + Malonyl-[acyl-carrier protein] <=> 3-Oxotetradecanoyl-[acp] + CO2 + Acyl-carrier protein (R04726, EC 2.3.1.179, 2.3.1.85). Catalysed by fatty acid synthase, animal type: FASN3, 120901692, 120901693, FASN1; 3-oxoacyl-[acyl-carrier-protein] synthase II: 120898125.
22. 3-Oxotetradecanoyl-[acp] <=> (3R)-3-Hydroxytetradecanoyl-[acyl-carrier protein]. (3R)-3-Hydroxytetradecanoyl-[acyl-carrier protein] + NADP+ <=> 3-Oxotetradecanoyl-[acp] + NADPH + H+ (R04566, EC 2.3.1.85). Catalysed by fatty acid synthase, animal type: FASN3, 120901692, 120901693, FASN1.
23. (3R)-3-Hydroxytetradecanoyl-[acyl-carrier protein] <=> trans-Tetradec-2-enoyl-[acp]. (3R)-3-Hydroxytetradecanoyl-[acyl-carrier protein] <=> trans-Tetradec-2-enoyl-[acp] + H2O (R04568, EC 2.3.1.85). Catalysed by fatty acid synthase, animal type: FASN3, 120901692, 120901693, FASN1.
24. trans-Tetradec-2-enoyl-[acp] <=> Tetradecanoyl-[acp]. Tetradecanoyl-[acp] + NADP+ <=> trans-Tetradec-2-enoyl-[acp] + NADPH + H+ (R04967, EC 2.3.1.85, 1.3.1.-). Catalysed by fatty acid synthase, animal type: FASN3, 120901692, 120901693, FASN1; mitochondrial enoyl-[acyl-carrier protein] reductase / trans-2-enoyl-CoA reductase: 120902700.
25. Tetradecanoyl-[acp] + Malonyl-[acyl-carrier protein] => 3-Oxohexadecanoyl-[acp]. Tetradecanoyl-[acp] + Malonyl-[acyl-carrier protein] <=> 3-Oxohexadecanoyl-[acp] + CO2 + Acyl-carrier protein (R04968, EC 2.3.1.179, 2.3.1.85). Catalysed by fatty acid synthase, animal type: FASN3, 120901692, 120901693, FASN1; 3-oxoacyl-[acyl-carrier-protein] synthase II: 120898125.
26. 3-Oxohexadecanoyl-[acp] <=> (3R)-3-Hydroxypalmitoyl-[acyl-carrier protein]. (3R)-3-Hydroxypalmitoyl-[acyl-carrier protein] + NADP+ <=> 3-Oxohexadecanoyl-[acp] + NADPH + H+ (R04543, EC 2.3.1.85). Catalysed by fatty acid synthase, animal type: FASN3, 120901692, 120901693, FASN1.
27. (3R)-3-Hydroxypalmitoyl-[acyl-carrier protein] <=> trans-Hexadec-2-enoyl-[acp]. (3R)-3-Hydroxypalmitoyl-[acyl-carrier protein] <=> trans-Hexadec-2-enoyl-[acp] + H2O (R04544, EC 2.3.1.85). Catalysed by fatty acid synthase, animal type: FASN3, 120901692, 120901693, FASN1.
28. trans-Hexadec-2-enoyl-[acp] <=> Hexadecanoyl-[acp]. Hexadecanoyl-[acp] + NADP+ <=> trans-Hexadec-2-enoyl-[acp] + NADPH + H+ (R04970, EC 2.3.1.85, 1.3.1.-). Catalysed by fatty acid synthase, animal type: FASN3, 120901692, 120901693, FASN1; mitochondrial enoyl-[acyl-carrier protein] reductase / trans-2-enoyl-CoA reductase: 120902700.

## Fatty acid biosynthesis, initiation (module M00082, complete in this genome)
1. Acetyl-CoA <=> Malonyl-CoA. ATP + Acetyl-CoA + HCO3- <=> ADP + Orthophosphate + Malonyl-CoA (R00742, EC 6.4.1.2). Catalysed by acetyl-CoA carboxylase / biotin carboxylase 1: ACC (120893334).
2. Malonyl-CoA => Malonyl-[acyl-carrier protein]. Malonyl-CoA + Acyl-carrier protein <=> CoA + Malonyl-[acyl-carrier protein] (R01626, EC 2.3.1.39, 2.3.1.85). Catalysed by [acyl-carrier-protein] S-malonyltransferase: beg (120898572); fatty acid synthase, animal type: FASN3, 120901692, 120901693, FASN1.
3. From the substrate of step 1: Acetyl-CoA => Acetyl-[acyl-carrier protein]. Acetyl-CoA + Acyl-carrier protein <=> CoA + Acetyl-[acyl-carrier protein] (R01624, EC 2.3.1.85). Catalysed by fatty acid synthase, animal type: FASN3, 120901692, 120901693, FASN1.
4. Acetyl-[acyl-carrier protein] + Malonyl-[acyl-carrier protein] => Acetoacetyl-[acp]. Reaction R04355 (FASN3, 120901692, 120901693, FASN1, 120898125), as in step 1 of module M00083.

## Further reactions
- Hexadecanoic acid => Palmitoyl-CoA. ATP + Hexadecanoic acid + CoA <=> AMP + Palmitoyl-CoA + Diphosphate (R01280, EC 6.2.1.3). Catalysed by long-chain-fatty-acid---CoA ligase: Acsl (120898063), 120899535; long-chain-fatty-acid---CoA ligase: bgm (120904960).
- Acyl-[acyl-carrier protein] + Malonyl-[acyl-carrier protein] => 3-Oxoacyl-[acyl-carrier protein]. Acyl-[acyl-carrier protein] + Malonyl-[acyl-carrier protein] <=> 3-Oxoacyl-[acyl-carrier protein] + CO2 + Acyl-carrier protein (R02768, EC 2.3.1.179). Catalysed by 3-oxoacyl-[acyl-carrier-protein] synthase II: 120898125.
- trans-2,3-Dehydroacyl-[acyl-carrier protein] <=> Acyl-[acyl-carrier protein]. Acyl-[acyl-carrier protein] + NADP+ <=> trans-2,3-Dehydroacyl-[acyl-carrier protein] + NADPH + H+ (R01404, EC 1.3.1.-). Catalysed by fatty acid synthase, animal type: FASN3, 120901692, 120901693, FASN1; mitochondrial enoyl-[acyl-carrier protein] reductase / trans-2-enoyl-CoA reductase: 120902700.
- Hexadecanoyl-[acp] + Malonyl-[acyl-carrier protein] => 3-Oxostearoyl-[acp]. Hexadecanoyl-[acp] + Malonyl-[acyl-carrier protein] <=> 3-Oxostearoyl-[acp] + Acyl-carrier protein + CO2 (R07762, EC 2.3.1.179). Catalysed by 3-oxoacyl-[acyl-carrier-protein] synthase II: 120898125.
- Tetradecanoyl-[acp] => Tetradecanoic acid. Tetradecanoyl-[acp] + H2O <=> Acyl-carrier protein + Tetradecanoic acid (R08159, EC 3.1.2.14). Catalysed by fatty acid synthase, animal type: FASN3, 120901692, 120901693, FASN1.
- Hexadecanoyl-[acp] => Hexadecanoic acid. Hexadecanoyl-[acp] + H2O <=> Acyl-carrier protein + Hexadecanoic acid (R01706, EC 2.3.1.85). Catalysed by fatty acid synthase, animal type: FASN3, 120901692, 120901693, FASN1.
- Malonyl-CoA + Acetyl-CoA => Long-chain fatty acid. Acetyl-CoA + n Malonyl-CoA + 2n NADPH + 2n H+ <=> Long-chain fatty acid + n CO2 + 2n NADP+ + (n+1) CoA + n H2O (R05188, EC 2.3.1.85). Catalysed by fatty acid synthase, animal type: FASN3, 120901692, 120901693, FASN1.
- Long-chain fatty acid => Long-chain acyl-CoA. ATP + Long-chain fatty acid + CoA <=> AMP + Diphosphate + Long-chain acyl-CoA (R00390, EC 6.2.1.3). Catalysed by long-chain-fatty-acid---CoA ligase: Acsl, 120899535; long-chain-fatty-acid---CoA ligase: bgm.
- Malonate => Malonyl-CoA. ATP + Malonate + CoA <=> AMP + Diphosphate + Malonyl-CoA (R12300, EC 6.2.1.76, 6.2.1.-). Catalysed by malonyl-CoA/methylmalonyl-CoA synthetase: Acsf3 (120904595).

## Other genes on the map
- ND-ACP (120904946): acyl carrier protein, mitochondrial isoform X1 [K03955]
- 120900116: estradiol 17-beta-dehydrogenase 8 [K13370; EC 1.1.1.62, 1.1.1.239]

## Modules complete in this genome
- beta-Oxidation, acyl-CoA synthesis (M00086)
- Fatty acid biosynthesis, initiation (M00082)
- Fatty acid biosynthesis, elongation (M00083)
